Multi-process regulation > phosphatidylinositol and inositol phosphate system > biosynthesis > phosphatidylinositol kinase activities > phosphatidylinositol 4-kinase activities > phosphatidylinositol 4-kinase (PI4K-beta)
Triticum dicoccoides, MapMan bin assignment (PLAZA 5.0)

Identifier: 27.5.1.4.2.2
Parent bin: Multi-process regulation > phosphatidylinositol and inositol phosphate system > biosynthesis > phosphatidylinositol kinase activities > phosphatidylinositol 4-kinase activities

Genes assigned to this bin (2):
- LOC119286346 (phosphatidylinositol 4-kinase beta 1-like)
- TRIDC4BG016280
